L-cysteine biosynthesis in Companilactobacillus farciminis

Class: Amino-acid biosynthesis. Proteins placed by automatic annotation (unreviewed entries).

Sub-pathway: L-cysteine from L-serine
Step 1 of 2: serine O-acetyltransferase (EC 2.3.1.30). Genes: C5L30_002335 (A0A4R5NE96)
  L-serine + acetyl-CoA = O-acetyl-L-serine + CoA [RHEA:24560]
Step 2 of 2: cysteine synthase (EC 2.5.1.47). Genes: C5L30_002334 (A0A4R5NER7)
  O-acetyl-L-serine + hydrogen sulfide = L-cysteine + acetate [RHEA:14829]
